Gemmobacter-aquarius (paromita98/RECONSTRUCTION-OF-GENOME-SCALE-METABOLIC-MODEL): S-methyl-5-thio-alpha-D-ribose 1-phosphate degradation II
Organism: Paragemmobacter aquarius
5 reactions and 2 genes.

1. O-acetyl-L-homoserine:methanethiol 3-amino-3-carboxypropyltransferase, EC 2.5.1.49
   MTTL + O-Acetyl-L-homoserine -> H+ + L-Methionine + Acetate  (cytosol)
   Genes: NZ_CP028918_1_2382812_2381664

2. O-acetyl-L-homoserine:hydrogen sulfide S-(3-amino-3-carboxypropyl)transferase, EC 2.5.1.49
   O-Acetyl-L-homoserine + H2S -> Acetate + Homocysteine  (cytosol)
   Genes: NZ_CP028918_1_2382812_2381664

3. 5-Methylthio-5-deoxy-D-ribose-1-phosphate ketol-isomerase, EC 5.3.1.23
   methylthioribose-1-phosphate <-> methylthioribulose-1-phosphate  (cytosol)
   Genes: NZ_CP028918_1_1265132_1266208

4. O3-acetyl-L-serine:thiosulfate 2-amino-2-carboxyethyltransferase (reducing, L-cysteine-forming), EC 2.5.1.49
   O-Acetyl-L-serine + H2S2O3 + trdrd -> H+ + Acetate + Sulfite + L-Cysteine + trdox  (cytosol)
   Genes: NZ_CP028918_1_2382812_2381664

5. S-methyl-5-thioribose-1-phosphate isomerase, EC 5.3.1.23
   5-Deoxyribose-1-phosphate <-> 5-deoxy-D-ribulose-1-phosphate-c0  (cytosol)
   Genes: NZ_CP028918_1_1265132_1266208